MapMan bin: Solute transport > channels > VIC superfamily > voltage-gated calcium cation channel (TPC)
Species: Arabidopsis thaliana
Database: MapMan bin assignment (MapMan store resource 532)
Identifier: 24.3.2.1
Parent bin: Solute transport > channels > VIC superfamily

Genes assigned to this bin (1):
- TPC1 (two-pore channel 1)
